Non-homologous end-joining - Mesorhizobium ciceri biovar biserrulae
KEGG pathway mci03450
Organism: Mesorhizobium ciceri biovar biserrulae (Prokaryotes > Bacteria > Alphaproteobacteria > Mesorhizobium)
Genes are placed on KEGG's reference pathway by orthology. The organism may not use every step.
Class: Genetic Information Processing > Replication and repair

Nonhomologous end joining (NHEJ) eliminates DNA double-strand breaks (DSBs) by direct ligation. NHEJ involves binding of the KU heterodimer to double-stranded DNA ends, recruitment of DNA-PKcs (MRX complex in yeast), processing of ends, and recruitment of the DNA ligase IV (LIG4)-XRCC4 complex, which brings about ligation. A recent study shows that bacteria accomplish NHEJ using just two proteins (Ku and DNA ligase), whereas eukaryotes require many factors. NHEJ repairs DSBs at all stages of the cell cycle, bringing about the ligation of two DNA DSBs without the need for sequence homology, and so is error-prone.

## Genes
* Mesci_0782: Ku protein [K10979]
* Mesci_2799: Ku protein [K10979]
* Mesci_6081: Ku protein [K10979]
* Mesci_0783: DNA ligase D [K01971; EC 6.5.1.1]
